# Efferocytosis - Python bivittatus (Burmese python)
KEGG pathway pbi04148
Organism: Python bivittatus (Burmese python) (Eukaryotes > Animals > Reptiles > Squamata)
Derived from the reference map by orthology, which does not show that the pathway is active here.
Class: Cellular Processes > Transport and catabolism

Interactions and regulation (reference wiring, genes placed by orthology)
  CASP3 activates XKR9 group (XKR9, XKR6, XKR7, 103063213 [XKR4_6_7]).
  CASP3 inhibits ATP8A2 group (ATP8A2, ATP8A1, ATP11A, ATP11C, ATP11B).
  XKR9 group binds BSG.
  XKR9 group changes state to Phosphatidylserine.
  Phosphatidylserine binds MFGE8, GAS6, PROS1 and STAB1/STAB2.
  MFGE8 binds ITGAV.
  ITGAV binds ITGB3/ITGB5.
  ITGB3/ITGB5 binds PTK2.
  PTK2 phosphorylates BCAR1.
  BCAR1 binds CRKL/103061256 [CRK].
  CRKL/103061256 [CRK] activates 103050939 [DOCK1] by binding.
  103050939 [DOCK1] activates RAC1.
  RAC1 activates ABCA1.
  GAS6 binds MERTK, AXL and TYRO3.
  MERTK indirectly activates MAPK1/MAPK3.
  MAPK1/MAPK3 indirectly induces expression of PTGS2 and ATP2A1 group (ATP2A1, ATP2A2, ATP2A3, 103066784 [ATP2A]).
  PTGS2 indirectly activates Prostaglandin E2.
  Prostaglandin E2 activates PTGER2/PTGER4.
  PTGER2/PTGER4 indirectly activates CREB1.
  CREB1 induces expression of TGFB1.
  ATP2A1 group indirectly inhibits CAMK2A group (CAMK2A, CAMK2B, CAMK2D, CAMK2G).
  CAMK2A group phosphorylates MAPK14 group (MAPK14, MAPK13, MAPK12, MAPK11).
  MAPK14 group phosphorylates MAPKAPK2.
  PROS1 binds MERTK and TYRO3.
  STAB1/STAB2 binds GULP1.
  GULP1 activates RAC1.
  ATP8A2 group binds CDC50A.
  ATP8A2 group changes state to Phosphatidylserine.
  ATP binds P2RY2/P2RY6/P2RY12.
  UTP binds P2RY2/P2RY6/P2RY12.
  Sphingosine 1-phosphate binds S1PR1.
  S1PR1 activates NFATC2 group (NFATC2, NFATC1, NFATC3, NFATC4).
  NFATC2 group induces expression of HIF1A/ARNT.
  HIF1A/ARNT induces expression of EPO.
  EPO binds EPOR.
  EPOR activates JAK2.
  JAK2 phosphorylates MAPK1/MAPK3.
  MAPK1/MAPK3 activates CEBPB.
  CEBPB induces expression of PPARG.
  PPARG binds RXRA.
  PPARG induces expression of MERTK, GAS6, MFGE8 and CD36/103055452 [CD36].
  THBS1 binds CD36/103055452 [CD36].
  CD36/103055452 [CD36] indirectly activates MAP2K1/MAP2K2.
  MAP2K1/MAP2K2 phosphorylates MAPK1/MAPK3.
  ANO6 group (ANO6, ANO3, ANO4, ANO5, ANO7, 103067646 [ANO7]) changes state to Phosphatidylserine.
  CALR/CALR3/103049822 [CALR] binds LRP1 and C1QA/C1QB/C1QC.
  C1QA/C1QB/C1QC binds LRP1 and SCARF1.
  LRP1 binds GULP1.
  SCARF1 binds GULP1.
  CD47 binds 103063367 [SIRPA_B1_G].
  103063367 [SIRPA_B1_G] activates PTPN6, PTPN11/103048752 [PTPN11], 103059610 [SIGLEC10] and PECAM1.
  103059610 [SIGLEC10] activates PTPN6 and PTPN11/103048752 [PTPN11].
  PECAM1 activates PTPN6.
  PECAM1 binds PECAM1.
  CX3CR1 indirectly induces expression of MERTK.
  ADAM17 group (ADAM17, ADAM10, 103053091 [ADAM10], 103064722 [ADAM9]) inhibits MERTK.
  MEGF11/MEGF10 binds C1QA/C1QB/C1QC and GULP1.
  RAB5A/RAB5B/RAB5C binds TGFBRAP1 group (TGFBRAP1, VPS8, VPS11, VPS16, VPS18, VPS33A).
  DUSP4 group (DUSP4, DUSP8, DUSP16, DUSP7, DUSP2, DUSP5) inhibits MAPK1/MAPK3.
  NAD+ activates SIRT1.
  SIRT1 activates PBX1.
  PBX1 induces expression of IL10.
  SLC66A1/103060698 [PQLC2] changes state to L-Arginine.
  VPS11 group (VPS11, VPS16, VPS18, VPS33A, VPS39, VPS41) binds RAB7A/RAB7B/103067281 [RAB7A].
  103063238 [LIPA] activates NR1H3/NR1H2 and PPARD/PPARG.
  NR1H3/NR1H2 induces expression of ABCA1 and TGFB1.
  PLA2G15 activates PPARD/PPARG.

Genes
  UQCRFS1 (103050017): cytochrome b-c1 complex subunit Rieske, mitochondrial [K00411; EC 7.1.1.8]
  103063238: putative lysosomal acid lipase/cholesteryl ester hydrolase [K01052; EC 3.1.1.13]
  103067193: caspase-1-like [K01370; EC 3.4.22.36]
  ARG2 (103060339): arginase-2, mitochondrial isoform X1 [K01476; EC 3.5.3.1]
  ARG1 (103063558): LOW QUALITY PROTEIN: arginase-1 [K01476; EC 3.5.3.1]
  ODC1 (103066739): ornithine decarboxylase [K01581; EC 4.1.1.17]
  CASP3 (103049711): caspase-3 isoform X1 [K02187; EC 3.4.22.56]
  PANX1 (103062963): pannexin 1 [K03443]
  PROS1 (103055889): protein S [K03908]
  C1QA (103066936): complement C1q subcomponent subunit A [K03986]
  C1QB (103067397): complement C1q subcomponent subunit B [K03987]
  C1QC (112541306): complement C1q subcomponent subunit C [K03988]
  CX3CR1 (103066608): CX3C chemokine receptor 1 [K04192]
  PTGER2 (103057692): prostaglandin E2 receptor EP2 subtype [K04259]
  PTGER4 (103057049): prostaglandin E2 receptor EP4 subtype [K04261]
  P2RY2 (103053411): P2Y purinoceptor 2-like [K04269]
  P2RY6 (103061875): P2Y purinoceptor 6 [K04272]
  S1PR1 (103048499): sphingosine 1-phosphate receptor 1 [K04288]
  P2RY12 (103058646): P2Y purinoceptor 12 [K04298]
  MAP2K1 (103051071): dual specificity mitogen-activated protein kinase kinase 1 [K04368; EC 2.7.12.2]
  MAP2K2 (103067786): dual specificity mitogen-activated protein kinase kinase 2 isoform X1 [K04369; EC 2.7.12.2]
  MAPK1 (103052178): mitogen-activated protein kinase 1 [K04371; EC 2.7.11.24]
  MAPK3 (103059169): mitogen-activated protein kinase 1 [K04371; EC 2.7.11.24]
  RAC1 (103055010): ras-related C3 botulinum toxin substrate 1 [K04392]
  CASP7 (103054928): caspase-7 [K04397; EC 3.4.22.60]
  103066503: caspase-3-like [K04397; EC 3.4.22.60]
  103061256: crk-like protein [K04438]
  CRKL (103066707): crk-like protein [K04438]
  MAPK14 (103053438): mitogen-activated protein kinase 14 isoform X1 [K04441; EC 2.7.11.24]
  MAPK13 (103053997): mitogen-activated protein kinase 13 [K04441; EC 2.7.11.24]
  MAPK12 (103063187): mitogen-activated protein kinase 12 isoform X1 [K04441; EC 2.7.11.24]
  MAPK11 (103063888): mitogen-activated protein kinase 11 isoform X1 [K04441; EC 2.7.11.24]
  MAPKAPK2 (103050162): MAP kinase-activated protein kinase 2 [K04443; EC 2.7.11.1]
  NFATC1 (103053062): nuclear factor of activated T-cells, cytoplasmic 1 [K04446]
  JAK2 (103049657): tyrosine-protein kinase JAK2 [K04447; EC 2.7.10.2]
  DUSP4 (103053182): dual specificity protein phosphatase 4 isoform X1 [K04459; EC 3.1.3.16, 3.1.3.48]
  DUSP8 (103053472): dual specificity protein phosphatase 8-like [K04459; EC 3.1.3.16, 3.1.3.48]
  DUSP16 (103053837): dual specificity protein phosphatase 16 [K04459; EC 3.1.3.16, 3.1.3.48]
  DUSP7 (103057413): dual specificity protein phosphatase 7 isoform X1 [K04459; EC 3.1.3.16, 3.1.3.48]
  DUSP2 (103057602): dual specificity protein phosphatase 2 [K04459; EC 3.1.3.16, 3.1.3.48]
  DUSP5 (103058017): dual specificity protein phosphatase 5 [K04459; EC 3.1.3.16, 3.1.3.48]
  PPARD (103058217): peroxisome proliferator-activated receptor delta [K04504]
  CAMK2A (103054335): calcium/calmodulin-dependent protein kinase type II subunit alpha [K04515; EC 2.7.11.17]
  CAMK2B (103062746): calcium/calmodulin-dependent protein kinase type II subunit beta isoform X1 [K04515; EC 2.7.11.17]
  CAMK2D (103063596): calcium/calmodulin-dependent protein kinase type II delta chain isoform X1 [K04515; EC 2.7.11.17]
  CAMK2G (103065234): calcium/calmodulin-dependent protein kinase type II subunit gamma [K04515; EC 2.7.11.17]
  LRP1 (103065258): low-density lipoprotein receptor-related protein 1 (alpha-2-macroglobulin receptor) [K04550]
  SPHK2 (103057563): sphingosine kinase 2 [K04718; EC 2.7.1.91]
  SPHK1 (103060065): sphingosine kinase 1 [K04718; EC 2.7.1.91]
  EPOR (103059889): erythropoietin receptor [K05079]
  AXL (103065135): tyrosine-protein kinase receptor UFO isoform X1 [K05115; EC 2.7.10.1]
  TYRO3 (103066944): tyrosine-protein kinase receptor TYRO3 isoform X1 [K05116; EC 2.7.10.1]
  MERTK (103049147): tyrosine-protein kinase Mer [K05117; EC 2.7.10.1]
  EPO (103064242): erythropoietin isoform X1 [K05437]
  IL10 (103050412): interleukin-10 [K05443]
  GAS6 (103054750): growth arrest-specific 6 [K05464]
  ABCA1 (103054084): ATP-binding cassette, subfamily A (ABC1), member 1 [K05641]
  PTPN6 (103066339): tyrosine-protein phosphatase non-receptor type 6 [K05697; EC 3.1.3.48]
  PTK2 (103060776): focal adhesion kinase 1 isoform X1 [K05725; EC 2.7.10.2]
  BCAR1 (103054416): breast cancer anti-estrogen resistance 1 [K05726]
  ATP2A1 (103052489): sarcoplasmic/endoplasmic reticulum calcium ATPase 1 [K05853; EC 7.2.2.10]
  ATP2A2 (103058947): sarcoplasmic/endoplasmic reticulum calcium ATPase 2 isoform X2 [K05853; EC 7.2.2.10]
  ATP2A3 (103064543): sarcoplasmic/endoplasmic reticulum calcium ATPase 3-like [K05853; EC 7.2.2.10]
  103066784: sarcoplasmic/endoplasmic reticulum calcium ATPase 3-like [K05853; EC 7.2.2.10]
  CREB1 (103058702): cyclic AMP-responsive element-binding protein 1 isoform X1 [K05870]
  ADAM17 (103060091): disintegrin and metalloproteinase domain-containing protein 17 [K06059; EC 3.4.24.86]
  PLA2G15 (103053871): group XV phospholipase A2 [K06129; EC 3.1.1.5]
  CD36 (103054496): CD36 antigen [K06259]
  103055452: CD36 antigen [K06259]
  CD47 (103062310): CD47 antigen (Rh-related antigen, integrin-associated signal transducer) [K06266]
  PECAM1 (103051589): platelet endothelial cell adhesion molecule [K06471]
  ITGAV (103060270): integrin alpha V [K06487]
  ITGB3 (103060352): integrin beta-3 [K06493]
  BSG (103063192): basigin [K06535]
  103063367: signal-regulatory protein beta-1-like [K06551]
  ITGB5 (103054002): integrin beta 5 [K06588]
  103053091: disintegrin and metalloproteinase domain-containing protein 10-like [K06704; EC 3.4.24.81]
  ADAM10 (103062263): disintegrin and metalloproteinase domain-containing protein 10 [K06704; EC 3.4.24.81]
  103059610: sialic acid-binding Ig-like lectin 10 [K06749]
  103064722: disintegrin and metalloproteinase domain-containing protein 9-like [K06834; EC 3.4.24.-]
  103048752: tyrosine-protein phosphatase non-receptor type 11-like [K07293; EC 3.1.3.48]
  PTPN11 (103055536): tyrosine-protein phosphatase non-receptor type 11 [K07293; EC 3.1.3.48]
  SLC2A1 (103056430): MFS transporter, SP family, solute carrier family 2 (facilitated glucose transporter), member 1 [K07299]
  RAB14 (103060427): ras-related protein Rab-14 [K07881]
  RAB5A (103058604): ras-related protein Rab-5A [K07887]
  RAB5B (103054647): ras-related protein Rab-5B [K07888]
  RAB5C (103067681): ras-related protein Rab-5C [K07889]
  RAB7A (103053577): ras-related protein Rab-7a [K07897; EC 3.6.5.2]
  103067281: ras-related protein rab7-like isoform X1 [K07897; EC 3.6.5.2]
  RAB7B (103067826): ras-related protein Rab-7b isoform X1 [K07898]
  103049822: calreticulin-like [K08057]
  CALR (103057757): calreticulin [K08057]
  CALR3 (107326358): calreticulin-3 [K08057]
  SLC16A1 (103059011): MFS transporter, MCT family, solute carrier family 16 (monocarboxylic acid transporters), member 1 [K08179]
  HIF1A (103059081): hypoxia-inducible factor 1 alpha [K08268]
  GPR132 (103062110): G protein-coupled receptor 132 [K08426]
  RXRA (103051303): retinoid X receptor alpha [K08524]
  PPARG (103056230): peroxisome proliferator-activated receptor gamma [K08530]
  NR1H2 (103055032): liver X receptor beta [K08535]
  NR1H3 (103059096): liver X receptor alpha [K08536]
  CPT1A (103057982): carnitine O-palmitoyltransferase 1, liver isoform isoform X1 [K08765; EC 2.3.1.21]
  CPT1C (103062048): carnitine O-palmitoyltransferase 1, brain isoform [K08765; EC 2.3.1.21]
  ARNT (103053367): aryl hydrocarbon receptor nuclear translocator [K09097]
  PBX1 (103057331): pre-B-cell leukemia transcription factor 1 [K09355]
  CEBPB (103064423): CCAAT/enhancer binding protein (C/EBP), beta [K10048]
  CH25H (103058588): cholesterol 25-hydroxylase [K10223; EC 1.14.99.38]
  SIRT1 (103054603): NAD-dependent protein deacetylase sirtuin-1 [K11411; EC 2.3.1.286]
  PTGS2 (103063043): prostaglandin G/H synthase 2 [K11987; EC 1.14.99.1]
  SGK1 (103054879): serine/threonine-protein kinase Sgk1 isoform X1 [K13302; EC 2.7.11.1]
  TGFB1 (103064413): transforming growth factor beta-1 [K13375]
  103050939: dedicator of cytokinesis protein 1 [K13708]
  ATP8A2 (103058631): phospholipid-transporting ATPase IB [K14802; EC 7.6.2.1]
  ATP8A1 (103066857): phospholipid-transporting ATPase IA [K14802; EC 7.6.2.1]
  THBS1 (103054107): thrombospondin 1 [K16857]
  MFGE8 (103061682): lactadherin [K17253]
  NFATC2 (103054951): nuclear factor of activated T-cells, cytoplasmic 2 [K17332]
  NFATC3 (103051095): nuclear factor of activated T-cells, cytoplasmic 3 [K17333]
  NFATC4 (103056564): nuclear factor of activated T-cells, cytoplasmic 4 [K17334]
  STAB2 (103047985): stabilin-2 [K19013]
  STAB1 (103058156): stabilin-1 [K19020]
  ANO5 (103054510): anoctamin-5 isoform X1 [K19480]
  ANO3 (103058547): anoctamin-3 [K19498]
  ANO4 (103064393): anoctamin-4 [K19499]
  ANO6 (103064034): anoctamin-6 [K19500]
  ANO7 (103063772): anoctamin-7-like [K19501]
  103067646: anoctamin-7 isoform X1 [K19501]
  CPT1B (103049945): carnitine O-palmitoyltransferase 1, muscle isoform isoform X1 [K19523; EC 2.3.1.21]
  TGFBRAP1 (103054590): vacuolar protein sorting-associated protein 3 [K20177]
  VPS8 (103052640): vacuolar protein sorting-associated protein 8 [K20178]
  VPS11 (103061399): vacuolar protein sorting-associated protein 11 [K20179]
  VPS16 (103061853): vacuolar protein sorting-associated protein 16 [K20180]
  VPS18 (103051441): vacuolar protein sorting-associated protein 18 [K20181]
  VPS33A (103062190): vacuolar protein sorting-associated protein 33A [K20182]
  VPS39 (103065970): Vam6/Vps39-like protein vacuolar protein sorting-associated protein 39 [K20183]
  VPS41 (103048690): vacuolar protein sorting-associated protein 41 [K20184]
  GULP1 (103063839): PTB domain-containing engulfment adapter protein 1 [K23285]
  SLC66A1 (103054217): solute carrier family 66 (lysosomal lysine-arginine transporter), member 1 [K23678]
  103060698: solute carrier family 66 (lysosomal lysine-arginine transporter), member 1 [K23678]
  MEGF11 (103052008): multiple epidermal growth factor-like domains protein 10/11 [K24068]
  MEGF10 (103056958): multiple epidermal growth factor-like domains protein 10/11 [K24068]
  SCARF1 (103061539): scavenger receptor class F member 1 [K24318]
  XKR6 (103050224): XK-related protein 4/6/7 [K26811]
  XKR7 (103061477): XK-related protein 4/6/7 [K26811]
  103063213: XK-related protein 4/6/7 [K26811]
  XKR9 (103058250): XK-related protein 9 [K26814]
  ATP11A (103048130): probable phospholipid-transporting ATPase IH [K26934; EC 7.6.2.1]
  ATP11C (103057104): phospholipid-transporting ATPase IG isoform X1 [K26934; EC 7.6.2.1]
  ATP11B (103065065): probable phospholipid-transporting ATPase IF isoform X2 [K26934; EC 7.6.2.1]
  CDC50A (103063577): cell cycle control protein 50 [K26935]
